Purine and Pyrimidine Biosynthesis in Necropsobacter massiliensis FF6
Subsystem of EMBL GEMs Necropsobacter massiliensis FF6, a genome-scale metabolic model of Necropsobacter massiliensis FF6. It holds 22 reactions and 21 genes.
The model file names no subsystems; reactions are grouped by the subsystem or pathway that their identifiers have in BiGG, VMH, KEGG or MetaCyc, so a group may be only a fragment of its pathway.

- L-Aspartate + GTP + IMP → N6-(1,2-Dicarboxyethyl)-AMP + GDP + 2 H+ + Phosphate in the cytosol. Adenylosuccinate synthase (EC 6.3.4.4), encoded by WP_040975913.1.
- N6-(1,2-Dicarboxyethyl)-AMP ⇌ AMP + Fumarate in the cytosol. Adenylsuccinate lyase (EC 4.3.2.2), encoded by WP_040976762.1.
- (S)-2-[5-Amino-1-(5-phospho-D-ribosyl)imidazole-4-carboxamido]succinate ⇌ 5-Amino-1-(5-Phospho-D-ribosyl)imidazole-4-carboxamide + Fumarate in the cytosol. Adenylosuccinate lyase (EC 4.3.2.2), encoded by WP_040976762.1.
- 10-Formyltetrahydrofolate + 5-Amino-1-(5-Phospho-D-ribosyl)imidazole-4-carboxamide ⇌ 5-Formamido-1-(5-phospho-D-ribosyl)imidazole-4-carboxamide + 5,6,7,8-Tetrahydrofolate in the cytosol. Phosphoribosylaminoimidazolecarboxamide formyltransferase (EC 2.1.2.3), encoded by WP_040976544.1.
- H2O + IMP ⇌ 5-Formamido-1-(5-phospho-D-ribosyl)imidazole-4-carboxamide in the cytosol. IMP cyclohydrolase (EC 3.5.4.10), encoded by WP_040976544.1.
- 10-Formyltetrahydrofolate + N1-(5-Phospho-D-ribosyl)glycinamide ⇌ N2-Formyl-N1-(5-phospho-D-ribosyl)glycinamide + H+ + 5,6,7,8-Tetrahydrofolate in the cytosol. Phosphoribosylglycinamide formyltransferase (EC 2.1.2.2), encoded by WP_040977155.1.
- ATP + N2-Formyl-N1-(5-phospho-D-ribosyl)glycinamide + L-Glutamine + H2O → ADP + 2-(Formamido)-N1-(5-phospho-D-ribosyl)acetamidine + L-Glutamate + H+ + Phosphate in the cytosol. Phosphoribosylformylglycinamidine synthase (EC 6.3.5.3), encoded by WP_040975434.1.
- ATP + 2-(Formamido)-N1-(5-phospho-D-ribosyl)acetamidine → ADP + 5-amino-1-(5-phospho-D-ribosyl)imidazole + 2 H+ + Phosphate in the cytosol. Phosphoribosylaminoimidazole synthase (EC 6.3.3.1), encoded by WP_040977153.1.
- 5-amino-1-(5-phospho-D-ribosyl)imidazole + ATP + Bicarbonate → 5-phosphoribosyl-5-carboxyaminoimidazole + ADP + H+ + Phosphate in the cytosol. Phosphoribosylaminoimidazole carboxylase (EC 6.3.4.18), encoded by WP_040977503.1.
- 5-amino-1-(5-phospho-D-ribosyl)imidazole-4-carboxylate ⇌ 5-phosphoribosyl-5-carboxyaminoimidazole in the cytosol. Phosphoribosylaminoimidazole carboxylase (mutase rxn) (EC 5.4.99.18), encoded by WP_040976413.1.
- ATP + L-Glutamine + H2O + UTP → ADP + CTP + L-Glutamate + 2 H+ + Phosphate in the cytosol. CTP synthase (glutamine) (EC 6.3.4.2), encoded by WP_040977067.1.
- (S)-Dihydroorotate + Ubiquinone-8 → Orotate + Ubiquinol-8 in the cytosol. Dihydoorotic acid dehydrogenase (quinone8), encoded by WP_040976410.1.
- Orotidine 5'-phosphate + Diphosphate ⇌ Orotate + 5-Phospho-alpha-D-ribose 1-diphosphate in the cytosol. Orotate phosphoribosyltransferase (EC 2.4.2.10), encoded by WP_040976979.1.
- L-Glutamine + H2O + 5-Phospho-alpha-D-ribose 1-diphosphate → L-Glutamate + Diphosphate + 5-Phospho-beta-D-ribosylamine in the cytosol. Glutamine phosphoribosyldiphosphate amidotransferase (EC 2.4.2.14), encoded by WP_040977234.1.
- ATP + Glycine + 5-Phospho-beta-D-ribosylamine ⇌ ADP + N1-(5-Phospho-D-ribosyl)glycinamide + H+ + Phosphate in the cytosol. Phosphoribosylglycinamide synthase (EC 6.3.4.13), encoded by WP_040976543.1.
- ATP + Formate + N1-(5-Phospho-D-ribosyl)glycinamide → ADP + N2-Formyl-N1-(5-phospho-D-ribosyl)glycinamide + H+ + Phosphate in the cytosol. GAR transformylase-T (EC 2.1.2.-), encoded by WP_040975318.1.
- (S)-Dihydroorotate + Menaquinone 8 → Menaquinol 8 + Orotate in the cytosol. Dihydroorotic acid (menaquinone-8), encoded by WP_040976410.1.
- H2O + IMP + Nicotinamide adenine dinucleotide → H+ + Nicotinamide adenine dinucleotide - reduced + Xanthosine 5'-phosphate in the cytosol. IMP dehydrogenase (EC 1.1.1.205), encoded by WP_040976703.1 or WP_040977255.1.
- ATP + Ammonium + Xanthosine 5'-phosphate → AMP + GMP + 2 H+ + Diphosphate in the cytosol. GMP synthase (EC 6.3.5.2), encoded by WP_040975407.1.
- ATP + L-Glutamine + H2O + Xanthosine 5'-phosphate → AMP + L-Glutamate + GMP + 2 H+ + Diphosphate in the cytosol. GMP synthase (EC 6.3.5.2), encoded by WP_040975407.1 or WP_040977251.1.
- H+ + Orotidine 5'-phosphate → CO2 + UMP in the cytosol. Orotidine-5'-phosphate decarboxylase (EC 4.1.1.23), encoded by WP_040976521.1.
- 5-amino-1-(5-phospho-D-ribosyl)imidazole-4-carboxylate + L-Aspartate + ATP → (S)-2-[5-Amino-1-(5-phospho-D-ribosyl)imidazole-4-carboxamido]succinate + ADP + H+ + Phosphate in the cytosol. Phosphoribosylaminoimidazolesuccinocarboxamide synthase (EC 6.3.2.6), encoded by WP_040976536.1 or WP_040976579.1.